A KEGG organism pathway
Organism: Flavobacterium pectinovorum (Prokaryotes > Bacteria > Bacteroidota > Flavobacterium)
Derived from the reference map by orthology, which does not show that the pathway is active here.

Genes
* galA (Q1W71_02085): beta-galactosidase GalA [K01190; EC 3.2.1.23]
* Q1W71_06460: glycoside hydrolase family 2 TIM barrel-domain containing protein [K01190; EC 3.2.1.23]
* Q1W71_07775: glycoside hydrolase family 2 TIM barrel-domain containing protein [K01190; EC 3.2.1.23]
* Q1W71_07835: DUF4982 domain-containing protein [K01190; EC 3.2.1.23]
* Q1W71_07915: glycoside hydrolase family 2 TIM barrel-domain containing protein [K01190; EC 3.2.1.23]
* Q1W71_14435: glycoside hydrolase family 2 TIM barrel-domain containing protein [K01190; EC 3.2.1.23]
* Q1W71_14565: glycoside hydrolase family 2 TIM barrel-domain containing protein [K01190; EC 3.2.1.23]
* galB (Q1W71_16240): beta-galactosidase GalB [K01190; EC 3.2.1.23]
* Q1W71_22740: glycoside hydrolase family 2 TIM barrel-domain containing protein [K01190; EC 3.2.1.23]
* Q1W71_08765: family 20 glycosylhydrolase [K12373; EC 3.2.1.52]
* Q1W71_15675: family 20 glycosylhydrolase [K12373; EC 3.2.1.52]
* Q1W71_22745: family 20 glycosylhydrolase [K12373; EC 3.2.1.52]
* Q1W71_10270: glycoside hydrolase family 2 TIM barrel-domain containing protein [K01192; EC 3.2.1.25]
* Q1W71_22690: alpha-L-fucosidase [K01206; EC 3.2.1.51]
* Q1W71_22750: alpha-L-fucosidase [K01206; EC 3.2.1.51]
* Q1W71_07880: glycoside hydrolase family 95 protein [K15923; EC 3.2.1.51]
* Q1W71_14470: glycoside hydrolase family 95 protein [K15923; EC 3.2.1.51]
* Q1W71_16200: glycoside hydrolase family 95 protein [K15923; EC 3.2.1.51]
* Q1W71_22735: N(4)-(beta-N-acetylglucosaminyl)-L-asparaginase [K01444; EC 3.5.1.26]
* Q1W71_20075: glycoside hydrolase family 30 beta sandwich domain-containing protein [K01201; EC 3.2.1.45]
* Q1W71_20080: glycoside hydrolase family 30 protein [K01201; EC 3.2.1.45]
* Q1W71_22225: RICIN domain-containing protein [K01201; EC 3.2.1.45]

Name of this pathway: Other glycan degradation - Flavobacterium pectinovorum
KEGG pathway fpec00511
Class: Metabolism > Glycan biosynthesis and metabolism
